Pentose and glucuronate interconversion in Metabacillus harenarius

Class: Carbohydrate metabolism. Proteins placed by automatic annotation (unreviewed entries).

Member: glucuronate isomerase (EC 5.3.1.12). Genes: uxaC (A9C19_14285, A0A1L3MTZ1)
  aldehydo-D-galacturonate = keto-D-tagaturonate [RHEA:27702]
  D-glucuronate = D-fructuronate [RHEA:13049]
